Organism: Homo sapiens

Predicted complexes listed under this subunit:
SLC38A9, [this subunit] [hu.MAP3]
RRAGA, [this subunit], RRAGD [hu.MAP2]
RRAGA, SLC38A9, [this subunit] [hu.MAP]
LAMTOR1, RRAGA, [this subunit] [CFinder, Compleat]
RRAGA, SLC38A9, [this subunit], RRAGD [hu.MAP, hu.MAP2]
VCAM1, RRAGB, COG8, [this subunit], ANLN [Compleat, NetworkBlast]
SMYD5, LAMTOR1, SLC38A9, [this subunit], RRAGD, LAMTOR2 [hu.MAP3]
RRAGB, POGZ, COG8, [this subunit], MAGED1 [Compleat, NetworkBlast]
BMPR1B, BIRC5, LAMTOR5, LAMTOR4, RRAGB, LAMTOR1, RRAGA, KDF1, SLC38A9, [this subunit], RRAGD, LAMTOR3, LAMTOR2 [hu.MAP3]
BMPR1B, BIRC5, LAMTOR5, LAMTOR4, RRAGB, LAMTOR1, RRAGA, KDF1, SLC38A9, [this subunit], RRAGD, LAMTOR3, INPP5F, LAMTOR2 [hu.MAP3]
LGALS9, LGALS8, PODXL, ABCC4, CD63, CSF3, LGALS3, CD58, PTPRG, ATP2B4, SLC26A2, CLCN3, ITGA1, PTPRJ, ALCAM, NECTIN1, SYPL1, LGALS9B, RRAGB, CD276, LGALS9C, SIGIRR, CSPG4, ATG9A, SLC44A2, KIAA0319L, SLC15A4, NATD1, SLC38A9, TRPM4, SLC9A6, SLC12A9, [this subunit], KIAA1549, RRAGD, SLC17A5, PTGFRN, MRC2, SLC12A6, LNPEP, HEG1, SLC12A4, SLC12A7, SLC30A1, SLC4A7, ENPP4 [hu.MAP3]
LGALS9, LGALS8, PODXL, FCN1, ABCC4, ABCC5, SUSD5, ADCY9, IGSF3, EFCAB14, DNAJC13, TMEM63A, MPZL1, ITGA5, CD63, LGALS1, SLC2A3, LAMP1, ACE, LGALS3, PTPRA, CD58, CR2, PTPRG, PTPRZ1, ATP2B4, SLC6A6, CD68, SLC26A2, CLCN3, SLC7A2, ITGA1, JAG1, MERTK, PTPRJ, ALCAM, NECTIN1, FCN2, SYPL1, LGALS9B, ANO6, RRAGB, CD276, LGALS9C, SIGIRR, CSPG4, SEZ6L2, NUDT18, SLC36A1, ATG9A, SDK1, SLC44A2, KIAA0319L, SLC15A4, SLC38A9, SPPL2A, TRPM4, SLC9A6, SLC9A7, SLC30A2, SLC12A9, MEGF9, [this subunit], SLC17A5, PTGFRN, MRC2, SLC23A2, SLC12A6, LNPEP, HEG1, ICAM5, PROCR, SLC12A4, SLC12A7, SELENOK, SLC30A1, SLC4A7, ENPP4 [hu.MAP3]

Subunit: RRAGC